Organism: Sylvietta virens. Proteins placed by automatic annotation (unreviewed entries).

Sub-pathway: sn-glycerol 3-phosphate from glycerol
Step 1 of 1: glycerol kinase (EC 2.7.1.30). Genes: Gk (SYLVIR_R07567, A0A7L0KWU3)
  glycerol + ATP = sn-glycerol 3-phosphate + ADP + H(+) [RHEA:21644]

Pathway: glycerol degradation via glycerol kinase pathway (polyol metabolism) in Sylvietta virens.
